Organism: Thamnophis sirtalis. Proteins placed by automatic annotation (unreviewed entries).

Other members. Genes: PIAS1 (A0A6I9XL85), PIAS4 (A0A6I9YII7), LOC106553960 (A0A6I9YVK3), PIAS2 (A0A6I9YXI2), NSMCE2 (A0A6I9Z239), UBA2 (A0A6I9Z7C0)

Pathway: protein sumoylation (protein modification) in Thamnophis sirtalis.
